NAD(+) biosynthesis in Actibacterium atlanticum

Class: Cofactor biosynthesis. Proteins placed by automatic annotation (unreviewed entries).

Sub-pathway: iminoaspartate from L-aspartate (oxidase route)
Step 1 of 1: L-aspartate oxidase (EC 1.4.3.16). Genes: ATO10_08087 (A0A058ZL44)
  L-aspartate + O2 = iminosuccinate + H2O2 [RHEA:25876]

Sub-pathway: nicotinate D-ribonucleotide from nicotinate
Step 1 of 1: nicotinate phosphoribosyltransferase (EC 6.3.4.21). Genes: pncB (ATO10_06626, A0A058ZP44)
  5-phospho-alpha-D-ribose 1-diphosphate + nicotinate + ATP + H2O = nicotinate beta-D-ribonucleotide + ADP + phosphate + diphosphate [RHEA:36163]

Sub-pathway: quinolinate from iminoaspartate
Step 1 of 1: quinolinate synthase (EC 2.5.1.72). Genes: nadA (ATO10_08082, A0A058ZLB6)
  iminosuccinate + dihydroxyacetone phosphate = quinolinate + phosphate + 2 H2O + H(+) [RHEA:25888]

Sub-pathway: nicotinate D-ribonucleotide from quinolinate
Step 1 of 1: nicotinate-nucleotide diphosphorylase (carboxylating) (EC 2.4.2.19). Genes: ATO10_08092 (A0A058ZM85)
  nicotinate beta-D-ribonucleotide + CO2 + diphosphate = quinolinate + 5-phospho-alpha-D-ribose 1-diphosphate + 2 H(+) [RHEA:12733]

Sub-pathway: deamido-NAD(+) from nicotinate D-ribonucleotide
Step 1 of 1: nicotinate-nucleotide adenylyltransferase (EC 2.7.7.18). Genes: nadD (ATO10_08773, A0A058ZM82)
  nicotinate beta-D-ribonucleotide + ATP + H(+) = deamido-NAD(+) + diphosphate [RHEA:22860]

Sub-pathway: NAD(+) from deamido-NAD(+) (L-Gln route)
Step 1 of 1: NAD(+) synthase (glutamine-hydrolyzing) (EC 6.3.5.1). Genes: nadE (ATO10_08683, A0A058ZK22)
  deamido-NAD(+) + L-glutamine + ATP + H2O = L-glutamate + AMP + diphosphate + NAD(+) + H(+) [RHEA:24384]
